Organism: Rhizobium giardinii. Proteins placed by automatic annotation (unreviewed entries).

Sub-pathway: D-glyceraldehyde 3-phosphate and glycerone phosphate from D-glucose
Step 2 of 4: glucose-6-phosphate isomerase (EC 5.3.1.9). Genes: GGD55_002438 (A0A7W8UBG9), pgi (GGD55_000363, A0A7W8X6Q7)
  alpha-D-glucose 6-phosphate = beta-D-fructose 6-phosphate [RHEA:11816]
Step 3 of 4: diphosphate--fructose-6-phosphate 1-phosphotransferase (EC 2.7.1.90). Genes: pfp (GGD55_000720, A0A7W8X6J6)
  beta-D-fructose 6-phosphate + diphosphate = beta-D-fructose 1,6-bisphosphate + phosphate + H(+) [RHEA:13613]
Step 4 of 4: fructose-bisphosphate aldolase (EC 4.1.2.13). Genes: GGD55_002836 (A0A7W8UB36), GGD55_001996 (A0A7W8UB82), GGD55_003467 (A0A7W8UCB7)
  beta-D-fructose 1,6-bisphosphate = D-glyceraldehyde 3-phosphate + dihydroxyacetone phosphate [RHEA:14729]

Sub-pathway: D-glyceraldehyde 3-phosphate from glycerone phosphate
Step 1 of 1: triose-phosphate isomerase (EC 5.3.1.1). Genes: GGD55_002837 (A0A7W8UDK4), GGD55_004333 (A0A7W8UE20), tpiA (GGD55_004800, A0A7W8UEU8)
  D-glyceraldehyde 3-phosphate = dihydroxyacetone phosphate [RHEA:18585]

Sub-pathway: pyruvate from D-glyceraldehyde 3-phosphate
Step 2 of 5: phosphoglycerate kinase (EC 2.7.2.3). Genes: pgk (GGD55_001995, A0A7W8U9I7)
  (2R)-3-phosphoglycerate + ATP = (2R)-3-phospho-glyceroyl phosphate + ADP [RHEA:14801]
Step 3 of 5: phosphoglycerate mutase (2,3-diphosphoglycerate-dependent) (EC 5.4.2.11); phosphoglycerate mutase (2,3-diphosphoglycerate-independent) (EC 5.4.2.12). Genes: gpmA (GGD55_006089, A0A7W8XC36)
  (2R)-2-phosphoglycerate = (2R)-3-phosphoglycerate [RHEA:15901]
Step 4 of 5: phosphopyruvate hydratase (EC 4.2.1.11). Genes: eno (GGD55_004812, A0A7W8UEW2)
  (2R)-2-phosphoglycerate = phosphoenolpyruvate + H2O [RHEA:10164]
Step 5 of 5: pyruvate kinase (EC 2.7.1.40). Genes: GGD55_002025 (A0A7W8U9L3)
  pyruvate + ATP = phosphoenolpyruvate + ADP + H(+) [RHEA:18157]

Pathway: glycolysis (carbohydrate degradation) in Rhizobium giardinii.
